Isopentenyl diphosphate biosynthesis via mevalonate pathway in Leuconostoc carnosum JB16

Class: Isoprenoid biosynthesis. Proteins placed by automatic annotation (unreviewed entries).

Other members. Genes: C270_04800 (K0DD12)
